Organism: Allium sativum
Source: MapMan bin assignment (PLAZA 5.0)

Component COI (1):
Asa2G03533

Component JAZ (1):
Asa2G00577

MapMan bin: Phytohormone action > jasmonic acid > perception and signal transduction > receptor complex
Identifier: 11.7.2.1
Parent bin: Phytohormone action > jasmonic acid > perception and signal transduction
Child terms with annotated genes: Phytohormone action > jasmonic acid > perception and signal transduction > receptor complex > component COI (1); Phytohormone action > jasmonic acid > perception and signal transduction > receptor complex > component JAZ (1)
